# Butanoate metabolism - Actibacterium sp. EMB200-NS6
KEGG pathway con00650
Organism: Actibacterium sp. EMB200-NS6 (Prokaryotes > Bacteria > Alphaproteobacteria > Actibacterium)
The steps and any description are KEGG's general ones. This genome's genes are matched to them by orthology.
Only part of this genome's gene assignments is listed here.
Class: Metabolism > Carbohydrate metabolism

[Ketone body biosynthesis, acetyl-CoA => acetoacetate/3-hydroxybutyrate/acetone (module M00088, partly present)]
Step 1: Acetyl-CoA <=> Acetoacetyl-CoA. 2 Acetyl-CoA <=> CoA + Acetoacetyl-CoA (R00238, EC 2.3.1.9). Catalysed by acetyl-CoA C-acetyltransferase: TQ29_04375, TQ29_09250, TQ29_15225, TQ29_17555, TQ29_17700.
Step 2: Acetoacetyl-CoA + Acetyl-CoA => (S)-3-Hydroxy-3-methylglutaryl-CoA. Reaction R01978.
Step 3: (S)-3-Hydroxy-3-methylglutaryl-CoA => Acetoacetate + Acetyl-CoA. (S)-3-Hydroxy-3-methylglutaryl-CoA <=> Acetyl-CoA + Acetoacetate (R01360, EC 4.1.3.4). Catalysed by hydroxymethylglutaryl-CoA lyase: TQ29_19140.
Step 4: Acetoacetate <=> (R)-3-Hydroxybutanoate. (R)-3-Hydroxybutanoate + NAD+ <=> Acetoacetate + NADH + H+ (R01361, EC 1.1.1.30). Catalysed by 3-hydroxybutyrate dehydrogenase: TQ29_08820.
Step 5: From the product of step 3: Acetoacetate => Acetone. Reaction R01366.

[Further reactions]
Succinate semialdehyde => Succinate. Succinate semialdehyde + NAD+ + H2O <=> Succinate + NADH + H+ (R00713, EC 1.2.1.16). Catalysed by succinate-semialdehyde dehydrogenase / glutarate-semialdehyde dehydrogenase: gabD (TQ29_14610), TQ29_18800, TQ29_18905.
Succinate semialdehyde => Succinate. Succinate semialdehyde + NADP+ + H2O <=> Succinate + NADPH + H+ (R00714, EC 1.2.1.16, 1.2.1.79). Catalysed by succinate-semialdehyde dehydrogenase / glutarate-semialdehyde dehydrogenase: gabD, TQ29_18800, TQ29_18905.
Acetoacetate <=> Acetoacetyl-CoA. Succinyl-CoA + Acetoacetate <=> Succinate + Acetoacetyl-CoA (R00410, EC 2.8.3.5). Catalysed by 3-oxoacid CoA-transferase subunit A: TQ29_05435; 3-oxoacid CoA-transferase subunit B: TQ29_05430.
Succinate <=> Fumarate. Quinone + Succinate <=> Hydroquinone + Fumarate (R02164, EC 1.3.5.1). Catalysed by succinate dehydrogenase flavoprotein subunit: TQ29_02470; succinate dehydrogenase iron-sulfur subunit: TQ29_02475; succinate dehydrogenase membrane anchor subunit: TQ29_02465.
Pyruvate => (S)-2-Acetolactate. (S)-2-Acetolactate + CO2 <=> 2 Pyruvate (R00226, EC 2.2.1.6). Catalysed by acetolactate synthase I/II/III large subunit: TQ29_10485; acetolactate synthase I/III small subunit: TQ29_10490.
Diacetyl => (S)-Acetoin. Diacetyl + NADH + H+ <=> (S)-Acetoin + NAD+ (R09078, EC 1.1.1.304). Catalysed by meso-butanediol dehydrogenase / (S,S)-butanediol dehydrogenase / diacetyl reductase: TQ29_15645.
(S)-Acetoin <=> (S,S)-Butane-2,3-diol. (S,S)-Butane-2,3-diol + NAD+ <=> (S)-Acetoin + NADH + H+ (R03707, EC 1.1.1.76). Catalysed by meso-butanediol dehydrogenase / (S,S)-butanediol dehydrogenase / diacetyl reductase: TQ29_15645.
Butanal => Butanoyl-CoA. Butanal + CoA + NAD+ <=> Butanoyl-CoA + NADH + H+ (R01172, EC 1.2.1.10). Catalysed by acetaldehyde dehydrogenase: TQ29_16130, TQ29_16175.
Crotonoyl-CoA <=> (S)-3-Hydroxybutanoyl-CoA. (S)-3-Hydroxybutanoyl-CoA <=> Crotonoyl-CoA + H2O (R03026, EC 4.2.1.150, 4.2.1.17). Catalysed by enoyl-CoA hydratase: TQ29_17560; short-chain-enoyl-CoA hydratase: TQ29_00990; 3-hydroxyacyl-CoA dehydrogenase / enoyl-CoA hydratase / 3-hydroxybutyryl-CoA epimerase: TQ29_04365, TQ29_17695.
(S)-3-Hydroxybutanoyl-CoA <=> Acetoacetyl-CoA. (S)-3-Hydroxybutanoyl-CoA + NAD+ <=> Acetoacetyl-CoA + NADH + H+ (R01975, EC 1.1.1.35). Catalysed by 3-hydroxyacyl-CoA dehydrogenase / enoyl-CoA hydratase / 3-hydroxybutyryl-CoA epimerase: TQ29_04365, TQ29_17695; 3-hydroxyacyl-CoA dehydrogenase: TQ29_12955, TQ29_18110.
(S)-3-Hydroxybutanoyl-CoA <=> Acetoacetyl-CoA. (S)-3-Hydroxybutanoyl-CoA + NADP+ <=> Acetoacetyl-CoA + NADPH + H+ (R01976, EC 1.1.1.157). Catalysed by 3-hydroxybutyryl-CoA dehydrogenase: TQ29_01795.
(S)-3-Hydroxybutanoyl-CoA <=> (R)-3-Hydroxybutanoyl-CoA (R03276, EC 5.1.2.3). Catalysed by 3-hydroxyacyl-CoA dehydrogenase / enoyl-CoA hydratase / 3-hydroxybutyryl-CoA epimerase: TQ29_04365, TQ29_17695.
(R)-3-Hydroxybutanoyl-CoA <=> Acetoacetyl-CoA. (R)-3-Hydroxybutanoyl-CoA + NADP+ <=> Acetoacetyl-CoA + NADPH + H+ (R01977, EC 1.1.1.36). Catalysed by acetoacetyl-CoA reductase: TQ29_15230.
(R)-3-Hydroxybutanoyl-CoA <=> Crotonoyl-CoA. (R)-3-Hydroxybutanoyl-CoA <=> Crotonoyl-CoA + H2O (R03027, EC 4.2.1.55). Catalysed by 3-hydroxybutyryl-CoA dehydratase: TQ29_03075, TQ29_17495.
(R)-3-Hydroxybutanoyl-CoA <=> Poly-beta-hydroxybutyrate. n (R)-3-Hydroxybutanoyl-CoA <=> Poly-beta-hydroxybutyrate + n CoA (R04254, EC 2.3.1.304). Catalysed by poly[(R)-3-hydroxyalkanoate] polymerase subunit PhaC: TQ29_12130, TQ29_16715.
Poly-beta-hydroxybutyrate <=> (R)-3-((R)-3-Hydroxybutanoyloxy)butanoate. Poly-beta-hydroxybutyrate + H2O <=> Poly[(R)-3-hydroxybutanoate]x + (R)-3-((R)-3-Hydroxybutanoyloxy)butanoate (R05118, EC 3.1.1.75). Catalysed by poly(3-hydroxybutyrate) depolymerase: TQ29_12135.
Maleic acid <=> Fumarate (R01087, EC 5.2.1.1). Catalysed by maleate isomerase: TQ29_09630, TQ29_11645, TQ29_12580, TQ29_12780.
meso-2,3-Butanediol <=> (R)-Acetoin. meso-2,3-Butanediol + NAD+ <=> (R)-Acetoin + NADH + H+ (R10505, EC 1.1.1.-). Catalysed by meso-butanediol dehydrogenase / (S,S)-butanediol dehydrogenase / diacetyl reductase: TQ29_15645.
